Organism: Rattus norvegicus (translated from human by orthology)
Evidence: text mining, prediction, high-throughput screens or automatic expansion of pathway diagrams; not curated as such by hand

Text-mined or predicted regulation:
- Cdk1 (Cyclin-dependent kinase 1) acts on [this gene product] [NetworKIN; PMID 17570479]
- D4A5V8 acts on [this gene product] [NetworKIN; PMID 17570479]
- Gsk3b acts on [this gene product] [NetworKIN; PMID 17570479]
- Transcription factors without a cited paper, each regulates transcription of [this gene product]: Egr1, Ets1, Fos, Mitf [PAZAR, DoRothEA confidence D]; Max, Myc [ENCODE-proximal]; Tp53 [ARACNe-GTEx, PAZAR, DoRothEA confidence D]

Target: Pak1ip1
Identifier: F7FPY4